Tetrahydrofolate biosynthesis in Elysia chlorotica

Class: Cofactor biosynthesis. Proteins placed by automatic annotation (unreviewed entries).

Sub-pathway: 5,6,7,8-tetrahydrofolate from 7,8-dihydrofolate
Step 1 of 1: dihydrofolate reductase (EC 1.5.1.3). Genes: EGW08_002571 (A0A3S0ZYA1)
  (6S)-5,6,7,8-tetrahydrofolate + NADP(+) = 7,8-dihydrofolate + NADPH + H(+) [RHEA:15009]
